# Halomonas sp. 7T

Carbohydrate-active enzymes of this genome, by CAZy family (locus or protein name [GenBank protein]).
Taxonomy ID: 2893469
Lineage: cellular organisms; Bacteria; Pseudomonadati; Pseudomonadota; Gammaproteobacteria; Oceanospirillales; Halomonadaceae; Halomonas; unclassified Halomonas
Glycoside Hydrolases (GH) in 15 proteins; GlycosylTransferases (GT) in 33 proteins; Carbohydrate Esterases (CE) in 2 proteins; Carbohydrate-Binding Modules (CBM) in 5 proteins

GH3 (1): LOS15_07070 (NagZ) [UXZ55774.1]
GH13 (2): LOS15_08175 [UXZ55988.1]; LOS15_03385 [UXZ55093.1]
GH23 (3): LOS15_03880 [UXZ55185.1]; LOS15_11710 (MltF) [UXZ53493.1]; LOS15_04980 [UXZ56084.1]
GH23+CBM50 (1): LOS15_06465 [UXZ55665.1]
GH32 (1): LOS15_08120 [UXZ55977.1]
GH73 (1): LOS15_13530 (FlgJ) [UXZ53826.1]
GH103 (2): LOS15_07775 (MltB) [UXZ55909.1]; LOS15_03020 [UXZ55021.1]
GH186 (1): LOS15_10365 [UXZ53246.1]
GHnc (3): LOS15_16350 [UXZ54357.1]; LOS15_04370 (MltG) [UXZ55278.1]; LOS15_07770 [UXZ55908.1]
GT2 (11): LOS15_03210 [UXZ55058.1]; LOS15_13880 [UXZ53887.1]; LOS15_10005 [UXZ53180.1]; LOS15_16695 [UXZ54420.1]; LOS15_05235 [UXZ55435.1]; LOS15_05220 [UXZ55432.1]; LOS15_10370 (MdoH) [UXZ53247.1]; LOS15_05210 [UXZ55430.1]; LOS15_13885 [UXZ53888.1]; LOS15_00755 (fragment) [UXZ56046.1]; LOS15_05245 [UXZ55437.1]
GT4 (6): LOS15_12740 [UXZ53675.1]; LOS15_10400 [UXZ53251.1]; LOS15_05205 [UXZ55429.1]; LOS15_05490 [UXZ55483.1]; LOS15_03200 [UXZ55056.1]; LOS15_01165 (fragment) [UXZ56050.1]
GT4+GT4 (1): LOS15_03230 [UXZ55062.1]
GT4+GT56 (1): LOS15_15840 [UXZ54259.1]
GT9 (2): LOS15_13905 (WaaF) [UXZ53892.1]; LOS15_13870 [UXZ53885.1]
GT19 (1): LOS15_00655 (LpxB) [UXZ54583.1]
GT25 (1): LOS15_13895 [UXZ53890.1]
GT28 (1): LOS15_04185 (MurG) [UXZ56076.1]
GT30 (1): LOS15_13860 (WaaA) [UXZ53883.1]
GT51 (2): LOS15_02175 (MtgA) [UXZ54866.1]; LOS15_01415 [UXZ54725.1]
GT81 (1): LOS15_03320 [UXZ55080.1]
GT119 (2): LOS15_04180 (FtsW) [UXZ55242.1]; LOS15_07780 (RodA) [UXZ55910.1]
GT121 (2): LOS15_03295 [UXZ55075.1]; LOS15_05135 [UXZ56086.1]
CE4 (1): LOS15_15975 (PuuE) [UXZ54284.1]
CE11 (1): LOS15_04215 (LpxC) [UXZ55247.1]
CBM50 (3): LOS15_01010 [UXZ54652.1]; LOS15_02035 [UXZ54839.1]; LOS15_03805 [UXZ55172.1]
CBM50+CBM50 (1): LOS15_05720 [UXZ55523.1]